Aminoacyl-tRNA synthetases in Ethanoligenens harbinense YUAN-3

Genome GCF_000178115.2 (Clostridia); 22 of 26 orthologous groups present.

- AlaS, Alanyl-tRNA synthetase (COG0013; EC 6.1.1.7): ETHHA_RS10500 (WP_013485957.1, 874 aa)
- AsnS, Aspartyl/asparaginyl-tRNA synthetase (COG0017; EC 6.1.1.22): ETHHA_RS01735 (WP_041687027.1, 464 aa), ETHHA_RS05585 (WP_013485012.1, 437 aa)
- ArgS, Arginyl-tRNA synthetase (COG0018; EC 6.1.1.19): ETHHA_RS03890 (WP_013484703.1, 564 aa)
- AspS, Aspartyl-tRNA synthetase (COG0173; EC 6.1.1.12): ETHHA_RS01490 (WP_013484253.1, 595 aa)
- CysS, Cysteinyl-tRNA synthetase (COG0215; EC 6.1.1.16): ETHHA_RS03960 (WP_041687136.1, 463 aa)
- GatA, Asp-tRNAAsn/Glu-tRNAGln amidotransferase A subunit or related amidase (COG0154; EC 6.3.5.7): ETHHA_RS05295 (WP_013484956.1, 484 aa), ETHHA_RS05595 (WP_013485014.1, 486 aa), ETHHA_RS12145 (WP_013486255.1, 444 aa)
- GatB, Asp-tRNAAsn/Glu-tRNAGln amidotransferase B subunit (COG0064): ETHHA_RS05300 (WP_013484957.1, 478 aa), ETHHA_RS05590 (WP_013485013.1, 473 aa)
- GatC, Asp-tRNAAsn/Glu-tRNAGln amidotransferase C subunit (COG0721): ETHHA_RS05290 (WP_013484955.1, 92 aa), ETHHA_RS05600 (WP_013485015.1, 96 aa)
- GRS1, Glycyl-tRNA synthetase (COG0423; EC 6.1.1.14): ETHHA_RS12775 (WP_013486372.1, 459 aa)
- HisS, Histidyl-tRNA synthetase (COG0124; EC 6.1.1.21): ETHHA_RS01495 (WP_013484254.1, 429 aa)
- IleS, Isoleucyl-tRNA synthetase (COG0060; EC 6.1.1.5): ETHHA_RS03540 (WP_013484640.1, 925 aa)
- LeuS, Leucyl-tRNA synthetase (COG0495; EC 6.1.1.4): ETHHA_RS01695 (WP_013484295.1, 800 aa)
- LysU, Lysyl-tRNA synthetase (class II) (COG1190; EC 6.1.1.6): ETHHA_RS00795 (WP_013484122.1, 505 aa)
- MetG, Methionyl-tRNA synthetase (COG0143; EC 6.1.1.10): ETHHA_RS13100 (WP_083803739.1, 684 aa)
- PheS, Phenylalanyl-tRNA synthetase alpha subunit (COG0016; EC 6.1.1.20): ETHHA_RS09880 (WP_041687492.1, 339 aa)
- PheT, Phenylalanyl-tRNA synthetase beta subunit (COG0072; EC 6.1.1.20): ETHHA_RS09875 (WP_013485835.1, 794 aa)
- ProS, Prolyl-tRNA synthetase (COG0442; EC 6.1.1.15): ETHHA_RS01870 (WP_013484329.1, 480 aa)
- SerS, Seryl-tRNA synthetase (COG0172; EC 6.1.1.11): ETHHA_RS14090 (WP_013486624.1, 429 aa)
- TrpS, Tryptophanyl-tRNA synthetase (COG0180; EC 6.1.1.2): ETHHA_RS01240 (WP_013484209.1, 335 aa)
- TyrS, Tyrosyl-tRNA synthetase (COG0162; EC 6.1.1.1): ETHHA_RS06180 (WP_013485131.1, 408 aa)
- ThrS, Threonyl-tRNA synthetase (COG0441; EC 6.1.1.3): ETHHA_RS00960 (WP_013484153.1, 645 aa)
- ValS, Valyl-tRNA synthetase (COG0525; EC 6.1.1.9): ETHHA_RS07505 (WP_013485380.1, 872 aa)
Not found in this genome: GlyS (COG0751), GlyQ (COG0752), LysS (COG1384), SepRS (COG2024)
